Lysine degradation - Capra hircus (goat)
KEGG pathway chx00310
Organism: Capra hircus (goat) (Eukaryotes > Animals > Mammals > Artiodactyla)
Projected from a reference pathway through KEGG orthologs, so not all of it need apply to this organism.
Class: Metabolism > Amino acid metabolism

Lysine degradation, lysine => saccharopine => acetoacetyl-CoA (module M00032, complete in this genome)
1. L-Lysine => N6-(L-1,3-Dicarboxypropyl)-L-lysine. N6-(L-1,3-Dicarboxypropyl)-L-lysine + NADP+ + H2O <=> L-Lysine + 2-Oxoglutarate + NADPH + H+ (R00716, EC 1.5.1.8). Catalysed by alpha-aminoadipic semialdehyde synthase: AASS (102185894).
2. N6-(L-1,3-Dicarboxypropyl)-L-lysine <=> L-2-Aminoadipate 6-semialdehyde. N6-(L-1,3-Dicarboxypropyl)-L-lysine + NAD+ + H2O <=> L-Glutamate + L-2-Aminoadipate 6-semialdehyde + NADH + H+ (R02313, EC 1.5.1.9). Catalysed by alpha-aminoadipic semialdehyde synthase: AASS.
3. L-2-Aminoadipate 6-semialdehyde => L-2-Aminoadipate. L-2-Aminoadipate 6-semialdehyde + NAD+ + H2O <=> L-2-Aminoadipate + NADH + H+ (R03102, EC 1.2.1.31). Catalysed by aldehyde dehydrogenase family 7 member A1: ALDH7A1 (102187125). Alternatively: L-2-Aminoadipate 6-semialdehyde + NADP+ + H2O <=> L-2-Aminoadipate + NADPH + H+ (R03103, EC 1.2.1.31). Catalysed by aldehyde dehydrogenase family 7 member A1: ALDH7A1.
4. L-2-Aminoadipate <=> 2-Oxoadipate. L-2-Aminoadipate + 2-Oxoglutarate <=> 2-Oxoadipate + L-Glutamate (R01939, EC 2.6.1.39). Catalysed by kynurenine/2-aminoadipate aminotransferase: AADAT (102190411).
5. 2-Oxoadipate + Enzyme N6-(lipoyl)lysine => [Dihydrolipoyllysine-residue succinyltransferase] S-glutaryldihydrolipoyllysine. 2-Oxoadipate + Enzyme N6-(lipoyl)lysine <=> [Dihydrolipoyllysine-residue succinyltransferase] S-glutaryldihydrolipoyllysine + CO2 (R01940, EC 1.2.4.-). Catalysed by 2-oxoadipate dehydrogenase E1 component: DHTKD1 (102173669). Alternatively: 2-Oxoadipate + Thiamin diphosphate <=> 4-Carboxy-1-hydroxybutyryl-ThPP + CO2 (R13166, EC 1.2.4.-). Catalysed by 2-oxoadipate dehydrogenase E1 component: DHTKD1. Then: 4-Carboxy-1-hydroxybutyryl-ThPP + Enzyme N6-(lipoyl)lysine <=> [Dihydrolipoyllysine-residue succinyltransferase] S-glutaryldihydrolipoyllysine + Thiamin diphosphate (R13167, EC 1.2.4.-). Catalysed by 2-oxoadipate dehydrogenase E1 component: DHTKD1.
6. [Dihydrolipoyllysine-residue succinyltransferase] S-glutaryldihydrolipoyllysine => Glutaryl-CoA. Glutaryl-CoA + Enzyme N6-(dihydrolipoyl)lysine <=> CoA + [Dihydrolipoyllysine-residue succinyltransferase] S-glutaryldihydrolipoyllysine (R02571, EC 2.3.1.61). Catalysed by 2-oxoglutarate dehydrogenase E2 component (dihydrolipoamide succinyltransferase): DLST (102168734).
Alternative to steps 5-6: 2-Oxoadipate => Glutaryl-CoA. 2-Oxoadipate + CoA + NAD+ <=> Glutaryl-CoA + CO2 + NADH + H+ (R01933, EC 1.2.1.-). Catalysed by dihydrolipoyl dehydrogenase: DLD (102176387); 2-oxoglutarate dehydrogenase E2 component (dihydrolipoamide succinyltransferase): DLST; 2-oxoadipate dehydrogenase E1 component: DHTKD1.
7. New starting compound: Enzyme N6-(dihydrolipoyl)lysine => Enzyme N6-(lipoyl)lysine. Enzyme N6-(dihydrolipoyl)lysine + NAD+ <=> Enzyme N6-(lipoyl)lysine + NADH + H+ (R07618, EC 1.8.1.4). Catalysed by dihydrolipoyl dehydrogenase: DLD.
8. From the product of step 6: Glutaryl-CoA => Crotonoyl-CoA. Glutaryl-CoA + Electron-transferring flavoprotein <=> Crotonoyl-CoA + Reduced electron-transferring flavoprotein + CO2 (R02488, EC 1.3.8.6). Catalysed by glutaryl-CoA dehydrogenase: GCDH (102178259).
9. Crotonoyl-CoA => (S)-3-Hydroxybutanoyl-CoA. (S)-3-Hydroxybutanoyl-CoA <=> Crotonoyl-CoA + H2O (R03026, EC 4.2.1.17). Catalysed by enoyl-CoA hydratase: ECHS1 (102185243); enoyl-CoA hydratase / 3-hydroxyacyl-CoA dehydrogenase / 3,2-trans-enoyl-CoA isomerase: EHHADH (102179598); enoyl-CoA hydratase / long-chain 3-hydroxyacyl-CoA dehydrogenase: HADHA (102189046).
10. (S)-3-Hydroxybutanoyl-CoA <=> Acetoacetyl-CoA. (S)-3-Hydroxybutanoyl-CoA + NAD+ <=> Acetoacetyl-CoA + NADH + H+ (R01975, EC 1.1.1.35). Catalysed by 3-hydroxyacyl-CoA dehydrogenase: HADH (102171856); enoyl-CoA hydratase / 3-hydroxyacyl-CoA dehydrogenase / 3,2-trans-enoyl-CoA isomerase: EHHADH.

Further reactions
Acetoacetyl-CoA => Acetyl-CoA. 2 Acetyl-CoA <=> CoA + Acetoacetyl-CoA (R00238, EC 2.3.1.9). Catalysed by acetyl-CoA C-acetyltransferase: ACAT2 (102171980), ACAT1 (102172372), 102181796.
L-Pipecolate => (S)-2,3,4,5-Tetrahydropyridine-2-carboxylate. L-Pipecolate + Oxygen <=> (S)-2,3,4,5-Tetrahydropyridine-2-carboxylate + Hydrogen peroxide (R02204, EC 1.5.3.7). Catalysed by sarcosine oxidase / L-pipecolate oxidase: PIPOX (102169216).
Protein lysine => Procollagen 5-hydroxy-L-lysine. Protein lysine + 2-Oxoglutarate + Oxygen <=> Procollagen 5-hydroxy-L-lysine + Succinate + CO2 (R03376, EC 1.14.11.4). Catalysed by procollagen-lysine,2-oxoglutarate 5-dioxygenase 1: PLOD1 (102168374); procollagen-lysine,2-oxoglutarate 5-dioxygenase 2: PLOD2 (102176366); lysyl hydroxylase/galactosyltransferase/glucosyltransferase: PLOD3 (100861039).
Procollagen 5-hydroxy-L-lysine => 5-(D-Galactosyloxy)-L-lysine-procollagen. UDP-alpha-D-galactose + Procollagen 5-hydroxy-L-lysine <=> UDP + 5-(D-Galactosyloxy)-L-lysine-procollagen (R03380, EC 2.4.1.50). Catalysed by collagen beta-1,O-galactosyltransferase: COLGALT1 (102172883), COLGALT2 (102173322); lysyl hydroxylase/galactosyltransferase/glucosyltransferase: PLOD3.
L-Hydroxylysine => 5-Phosphooxy-L-lysine. GTP + L-Hydroxylysine <=> GDP + 5-Phosphooxy-L-lysine (R03378, EC 2.7.1.81). Catalysed by hydroxylysine kinase: HYKK (102183458).
5-Phosphooxy-L-lysine => L-2-Aminoadipate 6-semialdehyde. 5-Phosphooxy-L-lysine + H2O <=> L-2-Aminoadipate 6-semialdehyde + Ammonia + Orthophosphate (R10270, EC 4.2.3.134). Catalysed by 5-phosphonooxy-L-lysine phospho-lyase: PHYKPL (102191693).
Protein lysine => Protein N6-methyl-L-lysine. Protein lysine + S-Adenosyl-L-methionine <=> Protein N6-methyl-L-lysine + S-Adenosyl-L-homocysteine (R03875, EC 2.1.1.354, 2.1.1.355, 2.1.1.356, 2.1.1.357, 2.1.1.359, 2.1.1.360, 2.1.1.361, 2.1.1.364, 2.1.1.367, 2.1.1.370, 2.1.1.371, 2.1.1.60). Catalysed by [histone H3]-lysine9 N-methyltransferase (ecotropic virus integration site 1 protein): MECOM (102182261); [histone H3]-lysine4 N-trimethyltransferase ASH1L: ASH1L (102185413); [histone H3]-lysine4 N-trimethyltransferase MLL1: KMT2A (102169033); [histone H3]-lysine4 N-trimethyltransferase MLL2: KMT2D (102168698); [histone H3]-lysine4 N-trimethyltransferase MLL3: KMT2C (102181925); [histone H3]-lysine4 N-trimethyltransferase MLL5: KMT2E (102169548); [histone H3]-lysine9 N-trimethyltransferase SUV39H: SUV39H1 (102174919), SUV39H2 (102176621); [histone H3]-lysine9 N-trimethyltransferase EHMT: EHMT2 (102178316), EHMT1 (102189411); [histone H3]-lysine4 N-trimethyltransferase SETD1: SETD1A (102170478), SETD1B (102179971); [histone H3]-lysine36 N-trimethyltransferase: SETD2 (102183113); [histone H3]-lysine36 N-dimethyltransferase NSD2: NSD2 (102186471); [histone H3]-lysine4 N-dimethyltransferase / [histone H3]-lysine27 N-dimethyltransferase: NSD3 (102188284); [histone H3]-lysine4/36 N-trimethyltransferase SMYD: SMYD3 (102171177), SMYD1 (102187140), SMYD2 (102189783); [histone H3]-lysine79 N-trimethyltransferase: DOT1L (102180119); [histone H4]-lysine20 N-methyltransferase SETD8: KMT5A (102183718); [histone H3]-lysine27 N-trimethyltransferase EZH2: EZH2 (102190101); [histone H3]-lysine4 N-methyltransferase: SETD7 (102191824); [histone H3]-lysine9 N-trimethyltransferase PRDM2: PRDM2 (102171636); [histone H3]-lysine36 N-dimethyltransferase SETMAR: 102177756, 102189632; [histone H3]-lysine4 N-trimethyltransferase MLL4: KMT2B (102172292); [histone H3]-lysine36 N-dimethyltransferase NSD1: NSD1 (102184804); [histone H3]-lysine27 N-trimethyltransferase EZH1: EZH1 (102189343); [histone H3]-lysine9 N-trimethyltransferase SETDB2: SETDB2 (102186776); calmodulin-lysine N-methyltransferase: CAMKMT (102191622); [histone H4]-lysine20 N-methyltransferase PRDM6: PRDM6 (102176319); [histone H3]-lysine4 N-trimethyltransferase PRDM7/9: 102177044, 102183791, 102185508; [histone H3]-lysine9 N-methyltransferase: PRDM16 (102183895).
Protein N6-methyl-L-lysine => Protein N6,N6-dimethyl-L-lysine. S-Adenosyl-L-methionine + Protein N6-methyl-L-lysine <=> S-Adenosyl-L-homocysteine + Protein N6,N6-dimethyl-L-lysine (R04866, EC 2.1.1.354, 2.1.1.355, 2.1.1.356, 2.1.1.357, 2.1.1.359, 2.1.1.360, 2.1.1.362, 2.1.1.370, 2.1.1.371, 2.1.1.60). Catalysed by [histone H3]-lysine4 N-trimethyltransferase ASH1L: ASH1L; [histone H3]-lysine4 N-trimethyltransferase MLL1: KMT2A; [histone H3]-lysine4 N-trimethyltransferase MLL2: KMT2D; [histone H3]-lysine4 N-trimethyltransferase MLL3: KMT2C; [histone H3]-lysine4 N-trimethyltransferase MLL5: KMT2E; [histone H3]-lysine9 N-trimethyltransferase SUV39H: SUV39H1, SUV39H2; [histone H3]-lysine9 N-trimethyltransferase EHMT: EHMT2, EHMT1; [histone H3]-lysine4 N-trimethyltransferase SETD1: SETD1A, SETD1B; [histone H3]-lysine36 N-trimethyltransferase: SETD2; [histone H3]-lysine36 N-dimethyltransferase NSD2: NSD2; [histone H3]-lysine4 N-dimethyltransferase / [histone H3]-lysine27 N-dimethyltransferase: NSD3; [histone H3]-lysine4/36 N-trimethyltransferase SMYD: SMYD3, SMYD1, SMYD2; [histone H3]-lysine79 N-trimethyltransferase: DOT1L; [histone H4]-N-methyl-L-lysine20 N-methyltransferase: KMT5C (102185214), KMT5B (102185720); [histone H3]-lysine27 N-trimethyltransferase EZH2: EZH2; [histone H3]-lysine9 N-trimethyltransferase PRDM2: PRDM2; [histone H3]-lysine36 N-dimethyltransferase SETMAR: 102177756, 102189632; [histone H3]-lysine4 N-trimethyltransferase MLL4: KMT2B; [histone H3]-lysine36 N-dimethyltransferase NSD1: NSD1; [histone H3]-lysine27 N-trimethyltransferase EZH1: EZH1; [histone H3]-lysine9 N-trimethyltransferase SETDB2: SETDB2; calmodulin-lysine N-methyltransferase: CAMKMT; [histone H3]-lysine4 N-trimethyltransferase PRDM7/9: 102177044, 102183791, 102185508.
Protein N6,N6-dimethyl-L-lysine => Protein N6,N6,N6-trimethyl-L-lysine. S-Adenosyl-L-methionine + Protein N6,N6-dimethyl-L-lysine <=> S-Adenosyl-L-homocysteine + Protein N6,N6,N6-trimethyl-L-lysine (R04867, EC 2.1.1.354, 2.1.1.355, 2.1.1.356, 2.1.1.359, 2.1.1.360, 2.1.1.366, 2.1.1.60). Catalysed by [histone H3]-lysine4 N-trimethyltransferase ASH1L: ASH1L; [histone H3]-lysine4 N-trimethyltransferase MLL1: KMT2A; [histone H3]-lysine4 N-trimethyltransferase MLL2: KMT2D; [histone H3]-lysine4 N-trimethyltransferase MLL3: KMT2C; [histone H3]-lysine4 N-trimethyltransferase MLL5: KMT2E; [histone H3]-lysine9 N-trimethyltransferase SUV39H: SUV39H1, SUV39H2; [histone H3]-lysine9 N-trimethyltransferase EHMT: EHMT2, EHMT1; [histone H3]-N6,N6-dimethyl-lysine9 N-methyltransferase: SETDB1 (102180982); [histone H3]-lysine4 N-trimethyltransferase SETD1: SETD1A, SETD1B; [histone H3]-lysine36 N-trimethyltransferase: SETD2; [histone H3]-lysine36 N-dimethyltransferase NSD2: NSD2; [histone H3]-lysine4 N-dimethyltransferase / [histone H3]-lysine27 N-dimethyltransferase: NSD3; [histone H3]-lysine4/36 N-trimethyltransferase SMYD: SMYD3, SMYD1, SMYD2; [histone H3]-lysine79 N-trimethyltransferase: DOT1L; [histone H3]-lysine27 N-trimethyltransferase EZH2: EZH2; [histone H3]-lysine9 N-trimethyltransferase PRDM2: PRDM2; [histone H3]-lysine4 N-trimethyltransferase MLL4: KMT2B; [histone H3]-lysine36 N-dimethyltransferase NSD1: NSD1; [histone H3]-lysine27 N-trimethyltransferase EZH1: EZH1; [histone H3]-lysine9 N-trimethyltransferase SETDB2: SETDB2; calmodulin-lysine N-methyltransferase: CAMKMT; [histone H3]-lysine4 N-trimethyltransferase PRDM7/9: 102177044, 102183791, 102185508.
N6,N6,N6-Trimethyl-L-lysine => (3S)-3-Hydroxy-N6,N6,N6-trimethyl-L-lysine. N6,N6,N6-Trimethyl-L-lysine + 2-Oxoglutarate + Oxygen <=> (3S)-3-Hydroxy-N6,N6,N6-trimethyl-L-lysine + Succinate + CO2 (R03451, EC 1.14.11.8). Catalysed by trimethyllysine dioxygenase: TMLHE (102188121).
4-Trimethylammoniobutanal => 4-Trimethylammoniobutanoate. 4-Trimethylammoniobutanal + NAD+ + H2O <=> 4-Trimethylammoniobutanoate + NADH + H+ (R03283, EC 1.2.1.3, 1.2.1.47). Catalysed by aldehyde dehydrogenase (NAD+): ALDH16A1 (102169617), ALDH2 (102170543), ALDH1B1 (102184718), ALDH3A2 (102189519); aldehyde dehydrogenase family 9 member A1: ALDH9A1 (102174989); aldehyde dehydrogenase family 7 member A1: ALDH7A1.
4-Trimethylammoniobutanoate => Carnitine. 4-Trimethylammoniobutanoate + 2-Oxoglutarate + Oxygen <=> Carnitine + Succinate + CO2 (R02397, EC 1.14.11.1). Catalysed by gamma-butyrobetaine dioxygenase: BBOX1 (102179499).

Modules complete in this genome
Lysine degradation, lysine => saccharopine => acetoacetyl-CoA (M00032)
